Organism: Algibacter pectinivorans. Proteins placed by automatic annotation (unreviewed entries).

Other members. Genes: lspA (SAMN04487987_10269, A0A1I1N8I2), lspA (SAMN04487987_10428, A0A1I1PSV4)

Pathway: lipoprotein biosynthesis (signal peptide cleavage) (protein modification) in Algibacter pectinivorans.
